Indole alkaloid biosynthesis in Drosophila grimshawi
Subsystem of Path2Models BMID000000141261, a genome-scale metabolic model of Drosophila grimshawi. It holds 1 reaction and 1 gene.
The model assigns no subsystems; reactions are grouped by the KEGG pathway of their KEGG reaction, so a group may be only a fragment of its pathway. Arrows are two-way because the pipeline did not curate directions.

reaction | equation | compartment | EC | gene rule | PMID
MNXR3344_i: L-Tryptophan decarboxy-lyase | H(+) + L-tryptophan zwitterion <-> CO(2) + tryptaminium | intracellular | 4.1.1.28 | LOC6566597 [Dgri_GH13483] | -